Polypeptide chain elongation in Amycolatopsis umgeniensis

Class: Protein biosynthesis. Proteins placed by automatic annotation (unreviewed entries).

Other members. Genes: efp (HDA45_007146, A0A841B7Z2)
